Fructose and mannose metabolism - Spinacia oleracea (spinach)
KEGG pathway soe00051
Organism: Spinacia oleracea (spinach) (Eukaryotes > Plants > Eudicots > Goosefoot family)
The steps and any description are KEGG's general ones. This genome's genes are matched to them by orthology.
Class: Metabolism > Carbohydrate metabolism

[GDP-Man biosynthesis, Man => GDP-Man (module M01015, complete in this genome)]
Step 1: D-Mannose => D-Mannose 6-phosphate. ATP + D-Mannose <=> ADP + D-Mannose 6-phosphate (R01326, EC 2.7.1.1). Catalysed by hexokinase: 110800744, 110796875, 110796876, 110796877, 110775512, 110783284.
Step 2: D-Mannose 6-phosphate <=> D-Mannose 1-phosphate (R01818, EC 5.4.2.8). Catalysed by phosphomannomutase: 110800399.
Step 3: D-Mannose 1-phosphate => GDP-mannose. GTP + D-Mannose 1-phosphate <=> Diphosphate + GDP-mannose (R00885, EC 2.7.7.13). Catalysed by mannose-1-phosphate guanylyltransferase: 110786830, 110785479, 110776900.

[GDP-L-Fuc biosynthesis, GDP-Man => GDP-L-Fuc (module M01016, complete in this genome)]
Step 1: GDP-mannose => GDP-4-dehydro-6-deoxy-D-mannose. GDP-mannose <=> GDP-4-dehydro-6-deoxy-D-mannose + H2O (R00888, EC 4.2.1.47). Catalysed by GDPmannose 4,6-dehydratase: 110790091.
Step 2: GDP-4-dehydro-6-deoxy-D-mannose => GDP-L-fucose. GDP-L-fucose + NADP+ <=> GDP-4-dehydro-6-deoxy-D-mannose + NADPH + H+ (R05692, EC 1.1.1.271). Catalysed by GDP-L-fucose synthase: 110775918.

[Further reactions]
* D-Fructose 6-phosphate <=> D-Mannose 6-phosphate. D-Mannose 6-phosphate <=> D-Fructose 6-phosphate (R00772, EC 5.3.1.8). Catalysed by mannose-6-phosphate isomerase: 110801609.
* D-Fructose => D-Fructose 6-phosphate. ATP + D-Fructose <=> ADP + D-Fructose 6-phosphate (R00760, EC 2.7.1.1, 2.7.1.4). Catalysed by hexokinase: 110800744, 110796875, 110796876, 110796877, 110775512, 110783284; fructokinase: 110804384, 110782439, 110803371, 110802803, 110776690.
* D-Fructose 6-phosphate => D-Fructose 1,6-bisphosphate. ATP + D-Fructose 6-phosphate <=> ADP + D-Fructose 1,6-bisphosphate (R00756, EC 2.7.1.11). Catalysed by 6-phosphofructokinase 1: 110803309, 110787419, 110775735, 110781856, 110774875.
* D-Fructose 1,6-bisphosphate => D-Fructose 6-phosphate. D-Fructose 1,6-bisphosphate + H2O <=> D-Fructose 6-phosphate + Orthophosphate (R00762, EC 3.1.3.11). Catalysed by fructose-1,6-bisphosphatase I: 110804252, 110797013, 110801425.
* D-Fructose 6-phosphate <=> D-Fructose 1,6-bisphosphate. Diphosphate + D-Fructose 6-phosphate <=> Orthophosphate + D-Fructose 1,6-bisphosphate (R00764, EC 2.7.1.90). Catalysed by diphosphate-dependent phosphofructokinase: 110794989, 110777041.
* D-Fructose 1,6-bisphosphate <=> D-Glyceraldehyde 3-phosphate. D-Fructose 1,6-bisphosphate <=> Glycerone phosphate + D-Glyceraldehyde 3-phosphate (R01068, EC 4.1.2.13). Catalysed by fructose-bisphosphate aldolase, class I: 110786983, 110789721, 110798352, 110792711, 110782089, 110778464.
* D-Glyceraldehyde 3-phosphate <=> Glycerone phosphate (R01015, EC 5.3.1.1). Catalysed by triosephosphate isomerase (TIM): 110794829, 110786512, 110776032.
* beta-D-Fructose 2,6-bisphosphate => D-Fructose 6-phosphate. beta-D-Fructose 2,6-bisphosphate + H2O <=> D-Fructose 6-phosphate + Orthophosphate (R00763, EC 3.1.3.46). Catalysed by 6-phosphofructo-2-kinase / fructose-2,6-biphosphatase 3: 110789345.
* D-Fructose 1-phosphate <=> Glycerone phosphate + D-Glyceraldehyde (R02568, EC 4.1.2.13). Catalysed by fructose-bisphosphate aldolase, class I: 110786983, 110789721, 110798352, 110792711, 110782089, 110778464.
* beta-D-Fructose 2,6-bisphosphate => beta-D-Fructose 6-phosphate. beta-D-Fructose 2,6-bisphosphate + H2O <=> beta-D-Fructose 6-phosphate + Orthophosphate (R02731, EC 3.1.3.46). Catalysed by 6-phosphofructo-2-kinase / fructose-2,6-biphosphatase 3: 110789345.
* 1,4-beta-D-Mannan => D-Mannose. 1,4-beta-D-Mannan + (n-1) H2O <=> n D-Mannose (R01332, EC 3.2.1.78). Catalysed by mannan endo-1,4-beta-mannosidase: 110792278, 110804337, 110804537, 110790248, 110778424.
* ADP-mannose => D-Mannose 1-phosphate. ADP-mannose + H2O <=> AMP + D-Mannose 1-phosphate (R02677, EC 3.6.1.21). Catalysed by ADP-sugar diphosphatase: 110784367.
* D-Sorbitol <=> D-Fructose. D-Sorbitol + NAD+ <=> D-Fructose + NADH + H+ (R00875, EC 1.1.1.14). Catalysed by L-iditol 2-dehydrogenase: 110796660, 110782454, 110779980, 110786027.
* alpha-D-Glucose <=> D-Fructose (R00878, EC 5.3.1.5). Catalysed by xylose isomerase: 110783082.

[Compounds on the reference map, across all species]
D-Fructose 6-phosphate; D-Fructose; GDP-mannose; Glycerone phosphate; D-Glyceraldehyde 3-phosphate; D-Mannose; (S)-Lactate; L-Sorbose; alpha-D-Glucose; D-Mannose 6-phosphate; GDP-L-fucose; D-Fructose 1,6-bisphosphate; Mannitol; (S)-Lactaldehyde; Mannan; L-Rhamnose; D-Glyceraldehyde; D-Mannose 1-phosphate; D-Mannitol 1-phosphate; beta-D-Fructose 2,6-bisphosphate; D-Sorbitol; L-Rhamnulose; GDP-D-mannuronate; L-Fucose; D-Fructose 1-phosphate; Sorbitol 6-phosphate; L-Fuculose 1-phosphate; L-Rhamnulose 1-phosphate; GDP-4-dehydro-6-deoxy-D-mannose; Fructan; D-Allose; L-Fuconate; L-Fuculose; (Alginate)n; L-Rhamnonate; L-Rhamnofuranose; 1,4-beta-D-Mannan; Sorbose 1-phosphate; D-Allose 6-phosphate; GDP-6-deoxy-D-talose; L-Fucose 1-phosphate; L-Rhamnono-1,4-lactone; GDP-6-deoxy-D-mannose; beta-D-Fructose 2-phosphate; 2-Dehydro-3-deoxy-L-fuconate; 2-Dehydro-3-deoxy-L-rhamnonate; (beta-D-Mannuronate)n; Oligouronide with 4-deoxy-alpha-L-erythro-hex-4-enopyranuronosyl group; ADP-mannose; 2-(alpha-D-Mannosyl)-3-phosphoglycerate; 2-O-(alpha-D-Mannosyl)-D-glycerate; L-Fucono-1,5-lactone; D-Allulose 6-phosphate; 2,4-Diketo-3-deoxy-L-fuconate; beta-L-Fucopyranose

[Modules complete in this genome]
* Ascorbate biosynthesis, plants, fructose-6P => ascorbate (M00114)
* GDP-L-Fuc biosynthesis, GDP-Man => GDP-L-Fuc (M01016)
* GDP-Man biosynthesis, Man => GDP-Man (M01015)
* GDP-Man biosynthesis, Fru-6P => GDP-Man (M01000)

[Related pathways]
* Glycolysis / Gluconeogenesis; Galactose metabolism; Ascorbate and aldarate metabolism; N-Glycan biosynthesis; Amino sugar and nucleotide sugar metabolism; Pyruvate metabolism
